Organism: Sorghum bicolor
Source: MapMan bin assignment (PLAZA 5.0)

Genes assigned to this bin (2):
- LOC8068278 (protein LOW PSII ACCUMULATION 2, chloroplastic)
- LOC8061363 (protein LOW PSII ACCUMULATION 2, chloroplastic)

MapMan bin: Photosynthesis > photophosphorylation > photosystem II > assembly > assembly factor (LPA2)
Identifier: 1.1.1.3.2
Parent bin: Photosynthesis > photophosphorylation > photosystem II > assembly
